CTP biosynthesis via de novo pathway in Colletotrichum sublineola

Class: Pyrimidine metabolism. Proteins placed by automatic annotation (unreviewed entries).

Sub-pathway: CTP from UDP
Step 2 of 2: CTP synthase (glutamine hydrolyzing) (EC 6.3.4.2). Genes: CSUB01_04199 (A0A066XD72)
  UTP + L-glutamine + ATP + H2O = CTP + L-glutamate + ADP + phosphate + 2 H(+) [RHEA:26426]
